7-cyano-7-deazaguanine biosynthesis in Ectopseudomonas chengduensis

Class: Purine metabolism. Proteins placed by automatic annotation (unreviewed entries).

Member: 6-carboxytetrahydropterin synthase (EC 4.1.2.50). Genes: SAMN05216576_1293 (A0A1G6WUD5)
  7,8-dihydroneopterin 3'-triphosphate + H2O = 6-carboxy-5,6,7,8-tetrahydropterin + triphosphate + acetaldehyde + 2 H(+) [RHEA:27966]
Member: 7-carboxy-7-deazaguanine synthase (EC 4.3.99.3). Genes: queE (SAMN05216576_10480, A0A1G6MKM3)
  6-carboxy-5,6,7,8-tetrahydropterin + H(+) = 7-carboxy-7-carbaguanine + NH4(+) [RHEA:27974]
Member: 7-cyano-7-deazaguanine synthase (EC 6.3.4.20). Genes: queC (SAMN05216576_10479, A0A1G6MKG6)
  7-carboxy-7-carbaguanine + NH4(+) + 2 ATP = 7-cyano-7-carbaguanine + 2 AMP + 2 diphosphate + 2 H(+) [RHEA:27982]
